FMN biosynthesis in Sclerotinia sclerotiorum 1980 UF-70

Class: Cofactor biosynthesis. Proteins placed by automatic annotation (unreviewed entries).

Sub-pathway: FMN from riboflavin (ATP route)
Step 1 of 1: riboflavin kinase (EC 2.7.1.26). Genes: SS1G_02295 (A7EAG3)
  riboflavin + ATP = FMN + ADP + H(+) [RHEA:14357]
